A KEGG organism pathway
Organism: Aliivibrio wodanis (Prokaryotes > Bacteria > other Gammaproteobacteria > Aliivibrio)
Derived from the reference map by orthology, which does not show that the pathway is active here.

## Genes
- gbpA (AWOD_II_0222): N-acetylglucosamine-binding protein A [K21712]

The pathway described above: Vibrio cholerae infection - Aliivibrio wodanis
KEGG pathway awd05110
Class: Human Diseases > Infectious disease: bacterial
